1-deoxy-D-xylulose 5-phosphate biosynthesis in Meiothermus granaticius NBRC 107808

Class: Metabolic intermediate biosynthesis. Proteins placed by automatic annotation (unreviewed entries).

Sub-pathway: 1-deoxy-D-xylulose 5-phosphate from D-glyceraldehyde 3-phosphate and pyruvate
Step 1 of 1: 1-deoxy-D-xylulose-5-phosphate synthase (EC 2.2.1.7). Genes: dxs (Mgrana_01281, A0A399F9G8)
  D-glyceraldehyde 3-phosphate + pyruvate + H(+) = 1-deoxy-D-xylulose 5-phosphate + CO2 [RHEA:12605]
